beta-Lactam resistance - Frischella perrara
KEGG pathway fpp01501
Organism: Frischella perrara (Prokaryotes > Bacteria > other Gammaproteobacteria > Frischella)
Projected from a reference pathway through KEGG orthologs, so not all of it need apply to this organism.
Class: Human Diseases > Drug resistance: antimicrobial

[Interactions and regulation (reference wiring, genes placed by orthology)]
  FPB0191_01860 [ompF] activates beta-Lactam antibiotics.
  beta-Lactam antibiotics inhibits FPB0191_01780 [mrcA], FPB0191_02234 [mrdA], FPB0191_01717 [ftsI] and the complex of FPB0191_00838 [acrB] + FPB0191_00839 [acrA] + FPB0191_01515 [tolC].
  beta-Lactam antibiotics indirectly activates FPB0191_00725 [ampG].
  FPB0191_00725 [ampG] indirectly activates FPB0191_00878 [nagZ].

[Genes]
  FPB0191_01860: Outer membrane protein (porin) [K09476]
  FPB0191_00725: Major Facilitator Superfamily [K08218]
  FPB0191_00878: Beta-glucosidase-related glycosidase [K01207; EC 3.2.1.52]
  FPB0191_00839: RND family efflux transporter, MFP subunit [K03585]
  FPB0191_00838: Hydrophobe/Amphiphile Efflux-1 (HAE1) Family protein [K18138]
  FPB0191_01515: type I secretion outer membrane protein, TolC family [K12340]
  FPB0191_01780: Membrane carboxypeptidase/penicillin-binding protein [K05366; EC 2.4.99.28, 3.4.16.4]
  FPB0191_02234: penicillin-binding protein 2 [K05515; EC 3.4.16.4]
  FPB0191_01717: Cell division protein FtsI/penicillin-binding protein 2 [K03587; EC 3.4.16.4]
